1816684.3 (emmamglass/ProbioticsAndWomensHealth): Nicotinate and nicotinamide metabolism
Organism: Corynebacterium pacaense
15 reactions and 24 genes.
The model file names no subsystems; reactions are grouped by the subsystem or pathway that their identifiers have in BiGG, VMH, KEGG or MetaCyc, so a group may be only a fragment of its pathway.
Gene identifiers with a prefix, such as dva:DAD186_04120, appear to be sequence matches in KEGG and can belong to other species.

1. Nad(P)(+) Transhydrogenase (B-Specific) (rxn32580_c), EC 1.6.1.1, 1.6.1.2, 1.6.1.3
   NAD + NADPH <=> NADH + NADP  (cytosol)
   Genes: dva:DAD186_04120 or cut:CUTER_02895

2. Rxnbwi-19.X (rxn38696_c), EC 2.7.1.23
   ATP + NAD <=> NADP + ADP + H+  (cytosol)
   Genes: ams:AMIS_66040 or cef:CE1547 or afs:AFR_33235

3. NAD diphosphatase (rxn38181_c), EC 3.6.1.22, 3.6.1.9
   H2O + NAD => AMP + 2 H+ + Nicotinamide ribonucleotide  (cytosol)
   Genes: mpa:MAP_3299c or cef:CE0793

4. Nicotinamide ribonucleotide phosphohydrolase (rxn30860_c), EC 3.1.3.5
   Nicotinamide ribonucleotide + H2O <=> N-Ribosylnicotinamide + Phosphate  (cytosol)
   Genes: cef:CE0337 or iva:Isova_0346 or bln:Blon_2163 or blj:BLD_0036 or bana:BARAN1_0251 or ibu:IB211_02953c

5. N-ribosylnicotinamide ribohydrolase (rxn15165_c), EC 3.2.2.-, 3.2.2.1
   H2O + N-Ribosylnicotinamide => Nicotinamide + beta-D-Ribofuranose + H+  (cytosol)
   Genes: cgs:C624_13875 or cdx:CDES_08855

6. Nicotinamidase (rxn38280_c), EC 3.5.1.19, 3.5.1.4
   H2O + Nicotinamide <=> NH3 + Niacin  (cytosol)
   Genes: cef:CE2385

7. Nicotinate Phosphoribosyltransferase (rxn31946_c), EC 2.4.2.11
   Nicotinate ribonucleotide + PPi <=> PRPP + Niacin  (cytosol)
   Genes: cgs:C624_12380 or aaxa:NCTC10138_01451

8. Atp:Nicotinamide-Nucleotide Adenylyltransferase, Nucleus (rxn35311_c), EC 2.7.7.1, 2.7.7.18
   ATP + Nicotinamide ribonucleotide <=> NAD + PPi  (cytosol)
   Genes: mul:MUL_3692 or ccn:H924_09895

9. Nicotinamide-D-ribonucleotide amidohydrolase (rxn01669_c), EC 3.5.1.42
   H2O + Nicotinamide ribonucleotide <=> NH3 + Nicotinate ribonucleotide  (cytosol)
   Genes: cgl:NCgl1888

10. Nicotinate D-ribonucleotide phosphohydrolase (rxn02400_c), EC 3.1.3.5
   H2O + Nicotinate ribonucleotide => Nicotinate D-ribonucleoside + Phosphate  (cytosol)
   Genes: cef:CE0337 or iva:Isova_0346 or bln:Blon_2163 or blj:BLD_0036 or bana:BARAN1_0251 or ibu:IB211_02953c

11. Atp:Nicotinamide-Nucleotide Adenylyltransferase, Nucleus (rxn35310_c), EC 2.7.7.1, 2.7.7.18
   ATP + Nicotinate ribonucleotide => Deamido-NAD + PPi  (cytosol)
   Genes: mul:MUL_3692 or ccn:H924_09895

12. Nad(+) Synthetase (rxn32216_c), EC 6.3.1.5, 6.3.5.1
   ATP + NH3 + Deamido-NAD => NAD + PPi + AMP + 2 H+  (cytosol)
   Genes: cef:CE2428

13. Deamino-NAD+ nucleotidohydrolase (rxn02154_c), EC 3.6.1.22, 3.6.1.9
   H2O + Deamido-NAD <=> AMP + 2 H+ + Nicotinate ribonucleotide  (cytosol)
   Genes: mpa:MAP_3299c or cef:CE0793

14. L-Aspartate Oxidase (rxn20003_c), EC 1.4.3.16
   O2 + L-Aspartate => H2O2 + Iminoaspartate  (cytosol)
   Genes: ldn:H9L06_09120

15. Quinolinate Synthase (rxn20661_c), EC 2.5.1.72
   Iminoaspartate + Glycerone-phosphate => 2 H2O + Phosphate + H+ + Quinolinate  (cytosol)
   Genes: cfc:CFLV_10870